Target: Ranbp9
Organism: Mus musculus (translated from human by orthology)
Evidence: text mining, prediction, high-throughput screens or automatic expansion of pathway diagrams; not curated as such by hand
Identifier: A0A1Y7VIP5

Text-mined or predicted regulation:
- Transcription factors without a cited paper, each regulates transcription of Ranbp9: Adnp, Arid3a, Cebpg, Creb3l1, Foxk2, Gata1, Hmbox1, Kmt2a, Meis2, Pknox1, Satb1, Srf, Zbtb33, Zeb2, Znf24 [ReMap, DoRothEA confidence D]; Cebpa, Ctcf, Egr1, Esr1, Ets1, Fos, Foxa1, Foxp1, Gata3, Hnf4a, Mitf, Spi1, Stat1, Tal1, Tfap2c [PAZAR, DoRothEA confidence D]; E2f1 [ENCODE-proximal, PAZAR, DoRothEA confidence D]; E2f4 [HOCOMOCO, PAZAR, DoRothEA confidence C]